RNA degradation - Candidatus Shikimatogenerans bostrichidophilus
KEGG pathway sbos03018
Organism: Candidatus Shikimatogenerans bostrichidophilus (Prokaryotes > Bacteria > Bacteroidota > Shikimatogenerans)
Derived from the reference map by orthology, which does not show that the pathway is active here.
Only part of this genome's gene assignments is listed here.
Class: Genetic Information Processing > Folding, sorting and degradation

Genes:
rho (NHG07_00355): transcription termination factor Rho [K03628]
groL (NHG07_00730): chaperonin GroEL [K04077; EC 5.6.1.7]
